Carbohydrates and related molecules in Fictibacillus enclensis NIO 1003
Subsystem of EMBL GEMs Fictibacillus enclensis NIO 1003, a genome-scale metabolic model of Fictibacillus enclensis NIO 1003. It holds 16 reactions and 16 genes.
The model file names no subsystems; reactions are grouped by the subsystem or pathway that their identifiers have in BiGG, VMH, KEGG or MetaCyc, so a group may be only a fragment of its pathway.

- H2O + NAD+ + Propanal -> 2 H+ + NADH + Propionate (n-C3:0) in the cytosol. Aldehyde dehydrogenase  propanal  NAD, encoded by WP_061967196.1.
- H2O + NAD+ + Aminoacetaldehyde -> Glycine + H+ + NADH in the cytosol. Aldehyde dehydrogenase  aminoacetaldehyde  NAD, encoded by WP_061967196.1.
- H2O + NAD+ + Hexanal -> 2 H+ + Hexanoate (n-C6:0) + NADH in the cytosol. Aldehyde dehydrogenase  hexanal  NAD (EC 1.2.1.3, 1.2.1.36, 1.2.1.48), encoded by WP_061967196.1.
- L-Arabinose + H+ + NADPH <-> NADP+ + L Arabinitol in the cytosol. Arabinose reductase (EC 1.1.1.2, 1.1.1.21), encoded by WP_074440617.1.
- H2O + Cellobiose -> 2 D-Glucose in the extracellular space. Beta glucosidase  cellobiose (EC 3.2.1.21, 3.2.1.74), encoded by WP_061974872.1.
- H2O + Alpha Methyl D glucoside -> D-Glucose + Methanol in the extracellular space. Beta glucosidase  methyl alpha D glucoside (EC 3.2.1.21), encoded by WP_061974872.1.
- H2O + Beta Methylglucoside -> D-Glucose + Methanol in the extracellular space. Beta glucosidase (EC 3.2.1.21), encoded by WP_061974872.1.
- H2O + Formamide -> Formate + Ammonium in the cytosol. FORAMD (EC 3.5.1.49), no gene assigned.
- 2 Glyoxylate + H+ -> CO2 + 2 Hydroxy 3 oxopropanoate in the cytosol. Glyoxalate carboligase (EC 4.1.1.47), no gene assigned.
- (R)-Glycerate + NAD+ <-> H+ + NADH + 2 Hydroxy 3 oxopropanoate in the cytosol. 2 hydroxy 3 oxopropionate reductase  NAD (EC 1.1.1, 1.1.1.60), encoded by WP_061973331.1.
- ATP + D Gluconate -> 6-Phospho-D-gluconate + ADP + H+ in the cytosol. Gluconokinase (EC 2.7.1.12), encoded by WP_061973493.1.
- ATP + 2-Inosose -> ADP + Dihydroxyacetone phosphate + 2 H+ + Malonate semialdehyde in the cytosol. Inositol catabolic reactions  lumped, encoded by WP_061975504.1 and WP_061975506.1 and WP_061975508.1 and WP_061975510.1 and WP_061975604.1.
- 2 H2O + Dextrin -> 2 D-Glucose in the cytosol. Maltodextrin glucosidase  dextrin, encoded by WP_061973356.1.
- H2O + Salicin 6-phosphate -> D-Glucose 6-phosphate + 2 Hydroxymethyl phenol in the cytosol. Salicin 6 phosphate glucohydrolase (EC 3.2.1.86), encoded by WP_061970212.1.
- FADH2 [cytosol] + 2 H+ [extracellular space] + Menaquinone 7 [cytosol] -> FAD [cytosol] + 2 H+ [cytosol] + Menaquinol 7 [cytosol]. Succinate dehydrogenase, encoded by WP_061972564.1 and WP_061972565.1 and WP_061972566.1.
- H+ + L-tartrate -> CO2 + (R)-Glycerate in the cytosol. Tartrate decarboxylase (EC 4.1.1.73), encoded by WP_061972006.1.